ROS detoxification in Enterococcus faecalis ERR2221313
Subsystem of AGORA2 Enterococcus faecalis ERR2221313, a genome-scale metabolic model of Enterococcus faecalis ERR2221313, version 2.01. It holds 3 reactions and 3 genes.

reaction | equation | compartment | EC | gene rule | PMID
Superoxide Dismutase | 2 H+ + 2 superoxide → Hydrogen peroxide + O2 | cytosol | 1.15.1.1 | ERR2221313.contigs.RAST.CDS.1002 | -
hydrogen peroxide reductase (thioredoxin) | Hydrogen peroxide + Reduced thioredoxin → 2 H2O + Oxidized thioredoxin | cytosol | 1.11.1.7 | ERR2221313.contigs.RAST.CDS.1435 | -
Hydrogen-Peroxide:Hydrogen-Peroxide Oxidoreductase Ec:1.11.1.6 | 2 Hydrogen peroxide → 2 H2O + O2 | cytosol | 1.11.1.6 | ERR2221313.contigs.RAST.CDS.1768 | -

Genes: ERR2221313.contigs.RAST.CDS.1002, ERR2221313.contigs.RAST.CDS.1435, ERR2221313.contigs.RAST.CDS.1768